Pathway: Purine metabolism - Borrelia hermsii DAH
KEGG pathway bhr00230
Organism: Borrelia hermsii DAH (Prokaryotes > Bacteria > Spirochaetota > Borrelia)
Genes are placed on KEGG's reference pathway by orthology. The organism may not use every step.
Class: Metabolism > Nucleotide metabolism

Adenine ribonucleotide biosynthesis, IMP => ADP,ATP (module M00049, complete in this genome)
1. IMP => N6-(1,2-Dicarboxyethyl)-AMP. GTP + IMP + L-Aspartate <=> GDP + Orthophosphate + N6-(1,2-Dicarboxyethyl)-AMP (R01135, EC 6.3.4.4). Catalysed by adenylosuccinate synthase: BH0421B.
2. N6-(1,2-Dicarboxyethyl)-AMP => AMP. N6-(1,2-Dicarboxyethyl)-AMP <=> Fumarate + AMP (R01083, EC 4.3.2.2). Catalysed by adenylosuccinate lyase: BH0421C.
3. AMP <=> ADP. ATP + AMP <=> 2 ADP (R00127, EC 2.7.4.3). Catalysed by adenylate kinase: BH0417.
4. ADP <=> ATP. ATP + NDP <=> ADP + Nucleoside triphosphate (R00331, EC 2.7.4.6). Catalysed by nucleoside-diphosphate kinase: BH0463.

Further reactions
1-(5'-Phosphoribosyl)-5-amino-4-(N-succinocarboxamide)-imidazole <=> 1-(5'-Phosphoribosyl)-5-amino-4-imidazolecarboxamide. 1-(5'-Phosphoribosyl)-5-amino-4-(N-succinocarboxamide)-imidazole <=> Fumarate + 1-(5'-Phosphoribosyl)-5-amino-4-imidazolecarboxamide (R04559, EC 4.3.2.2). Catalysed by adenylosuccinate lyase: BH0421C.
Adenosine => Inosine. Adenosine + H2O <=> Inosine + Ammonia (R01560, EC 3.5.4.4). Catalysed by purine-nucleoside/S-methyl-5'-thioadenosine phosphorylase / adenosine deaminase: BH0467.
Inosine <=> Hypoxanthine. Inosine + Orthophosphate <=> Hypoxanthine + alpha-D-Ribose 1-phosphate (R01863, EC 2.4.2.1). Catalysed by purine-nucleoside/S-methyl-5'-thioadenosine phosphorylase / adenosine deaminase: BH0467.
GDP <=> GTP. ATP + GDP <=> ADP + GTP (R00330, EC 2.7.4.6). Catalysed by nucleoside-diphosphate kinase: BH0463.
Guanosine <=> Guanine. Guanosine + Orthophosphate <=> Guanine + alpha-D-Ribose 1-phosphate (R02147, EC 2.4.2.1). Catalysed by purine-nucleoside/S-methyl-5'-thioadenosine phosphorylase / adenosine deaminase: BH0467.
D-Ribose 5-phosphate => 5-Phospho-alpha-D-ribose 1-diphosphate. ATP + D-Ribose 5-phosphate <=> AMP + 5-Phospho-alpha-D-ribose 1-diphosphate (R01049, EC 2.7.6.1). Catalysed by ribose-phosphate pyrophosphokinase: BH0544.
1-(5'-Phosphoribosyl)-5-amino-4-imidazolecarboxamide <=> 5-Amino-4-imidazolecarboxyamide. 1-(5'-Phosphoribosyl)-5-amino-4-imidazolecarboxamide + Diphosphate <=> 5-Amino-4-imidazolecarboxyamide + 5-Phospho-alpha-D-ribose 1-diphosphate (R04378, EC 2.4.2.7). Catalysed by adenine phosphoribosyltransferase: BH0777.
Hypoxanthine => IMP. IMP + Diphosphate <=> Hypoxanthine + 5-Phospho-alpha-D-ribose 1-diphosphate (R01132, EC 2.4.2.8). Catalysed by hypoxanthine phosphoribosyltransferase: BH0421A.
dAMP <=> dADP. ATP + dAMP <=> ADP + dADP (R01547, EC 2.7.4.3). Catalysed by adenylate kinase: BH0417.
dADP <=> dATP. ATP + dADP <=> ADP + dATP (R01137, EC 2.7.4.6). Catalysed by nucleoside-diphosphate kinase: BH0463.
AMP <=> Adenine. AMP + Diphosphate <=> Adenine + 5-Phospho-alpha-D-ribose 1-diphosphate (R00190, EC 2.4.2.7). Catalysed by adenine phosphoribosyltransferase: BH0777.
Adenosine <=> Adenine. Adenosine + Orthophosphate <=> Adenine + alpha-D-Ribose 1-phosphate (R01561, EC 2.4.2.1). Catalysed by purine-nucleoside/S-methyl-5'-thioadenosine phosphorylase / adenosine deaminase: BH0467.
Xanthine => Xanthosine 5'-phosphate. Xanthosine 5'-phosphate + Diphosphate <=> Xanthine + 5-Phospho-alpha-D-ribose 1-diphosphate (R02142, EC 2.4.2.8). Catalysed by hypoxanthine phosphoribosyltransferase: BH0421A.
Carbamoyl phosphate => HCO3- + Ammonia. ATP + Ammonia + HCO3- <=> ADP + Carbamoyl phosphate + H2O (R00150, EC 2.7.2.2). Catalysed by carbamate kinase: BH0843A.
ATP => 3',5'-Cyclic AMP. ATP <=> 3',5'-Cyclic AMP + Diphosphate (R00089, EC 4.6.1.1). Catalysed by adenylate cyclase, class 2: BH0723.
Guanine => GMP. GMP + Diphosphate <=> Guanine + 5-Phospho-alpha-D-ribose 1-diphosphate (R01229, EC 2.4.2.8). Catalysed by hypoxanthine phosphoribosyltransferase: BH0421A.
dGDP <=> dGTP. ATP + dGDP <=> ADP + dGTP (R01857, EC 2.7.4.6). Catalysed by nucleoside-diphosphate kinase: BH0463.
dGTP => dGMP. dGTP + H2O <=> dGMP + Diphosphate (R01855, EC 3.6.1.-). Catalysed by XTP/dITP diphosphohydrolase: BH0247.
N6-Succino-2-amino-2'-deoxyadenylate => dZMP. N6-Succino-2-amino-2'-deoxyadenylate <=> dZMP + Fumarate (R12851, EC 4.3.2.2). Catalysed by adenylosuccinate lyase: BH0421C.
dZDP => dZTP. dZDP + ATP <=> dZTP + ADP (R12853, EC 2.7.4.6). Catalysed by nucleoside-diphosphate kinase: BH0463.
GTP => Guanosine 3'-diphosphate 5'-triphosphate. ATP + GTP <=> AMP + Guanosine 3'-diphosphate 5'-triphosphate (R00429, EC 2.7.6.5). Catalysed by GTP diphosphokinase / guanosine-3',5'-bis(diphosphate) 3'-diphosphatase: BH0198.
Guanosine 3',5'-bis(diphosphate) <=> GDP. Guanosine 3',5'-bis(diphosphate) + H2O <=> GDP + Diphosphate (R00336, EC 3.1.7.2). Catalysed by GTP diphosphokinase / guanosine-3',5'-bis(diphosphate) 3'-diphosphatase: BH0198.
GTP => 3',5'-Cyclic GMP. GTP <=> 3',5'-Cyclic GMP + Diphosphate (R00434, EC 4.6.1.1). Catalysed by adenylate cyclase, class 2: BH0723.
IDP <=> ITP. ATP + IDP <=> ADP + ITP (R00722, EC 2.7.4.6). Catalysed by nucleoside-diphosphate kinase: BH0463.
ITP => IMP. ITP + H2O <=> IMP + Diphosphate (R00720, EC 3.6.1.66). Catalysed by XTP/dITP diphosphohydrolase: BH0247.
alpha-D-Ribose 1-phosphate <=> D-Ribose 5-phosphate (R01057, EC 5.4.2.2). Catalysed by phosphoglucomutase: BH0004.
XTP => Xanthosine 5'-phosphate. XTP + H2O <=> Xanthosine 5'-phosphate + Diphosphate (R02720, EC 3.6.1.66). Catalysed by XTP/dITP diphosphohydrolase: BH0247.
dIDP <=> dITP. ATP + dIDP <=> ADP + dITP (R03530, EC 2.7.4.6). Catalysed by nucleoside-diphosphate kinase: BH0463.
dITP => 2'-Deoxyinosine 5'-phosphate. dITP + H2O <=> 2'-Deoxyinosine 5'-phosphate + Diphosphate (R03531, EC 3.6.1.66). Catalysed by XTP/dITP diphosphohydrolase: BH0247.
2',3'-Cyclic AMP => 3'-AMP. 2',3'-Cyclic AMP + H2O <=> 3'-AMP (R03537, EC 3.1.4.16). Catalysed by 2',3'-cyclic-nucleotide 2'-phosphodiesterase: BH0505.
2',3'-Cyclic GMP => Guanosine 3'-phosphate. 2',3'-Cyclic GMP + H2O <=> Guanosine 3'-phosphate (R05135, EC 3.1.4.16). Catalysed by 2',3'-cyclic-nucleotide 2'-phosphodiesterase: BH0505.

Modules complete in this genome
Adenine ribonucleotide biosynthesis, IMP => ADP,ATP (M00049)
PRPP biosynthesis, ribose-5P => PRPP (M00005)
